Propionyl-CoA catabolism

Organism: Dictyostelium discoideum
Source: Reactome R-DDI-71032; GO: short-chain fatty acid catabolic process (GO:0019626)

Inferred computationally, by protein orthology, from the curated human pathway; names of forms and residue numbers follow that pathway's proteins.

Part of: Mitochondrial Fatty Acid Beta-Oxidation

Steps in order:

Step 1: propionyl-CoA + CO2 + ATP <=> D-methylmalonyl-CoA + ADP + orthophosphate
ATP + PROP-CoA + HCO3- → MEMA-CoA + Pi + H+ + ADP
Compartment: mitochondrial matrix
Enzyme or catalyst: 6x(Btn-PCCA:PCCB), propionyl-CoA carboxylase activity (EC 6.4.1.3)
Where:
  PROP-CoA = propionyl-CoA(4-)
  HCO3- = hydrogencarbonate
  MEMA-CoA = (S)-methylmalonyl-CoA(5-)
  6x(Btn-PCCA:PCCB) = complex of 6 Btn-PCCA:PCCB
  Btn-PCCA:PCCB = complex of PCCB, Btn-PCCA
  Btn-PCCA: with N6-biotinyl-L-lysine at 694
Evidence (PubMed): 16023992, 6765947, 13752080
Follows, from another pathway: 2-methyl-3-oxobutanoyl-CoA + CoA => acetyl-CoA + propanoyl-CoA (in Branched-chain amino acid catabolism); methylmalonate semialdehyde + NAD+ + CoA + H2O => propionyl-CoA + HCO3- + NADH + H+ (in Branched-chain amino acid catabolism)
Followed by: step 2

Step 2: D-methylmalonyl-CoA <=> L-methylmalonyl-CoA
MEMA-CoA → L-MM-CoA
Compartment: mitochondrial matrix
Enzyme or catalyst: MCEE, methylmalonyl-CoA epimerase activity (EC 5.1.99.1)
Where:
  L-MM-CoA = (R)-methylmalonyl-CoA(5-)
Evidence (PubMed): 13934211, 11481338

Participating genes (3): mcee, pccA, pccB